Path2Models BMID000000141455: Sphingolipid metabolism
Organism: Apis mellifera
23 reactions and 20 genes.
The model assigns no subsystems; reactions are grouped by the KEGG pathway of their KEGG reaction, so a group may be only a fragment of its pathway. Arrows are two-way because the pipeline did not curate directions.

1. 3-sn-phosphatidate phosphohydrolase (MNXR4777_i), EC 3.1.3.-, 3.1.3.4
   H2O + (2S,3R)-2-azaniumyl-3-hydroxyoctadecyl phosphate <-> sphinganine + phosphate  (intracellular)
   Genes: LOC726784 or LOC724942 or LOC727078
   KEGG R06520

2. N-acylsphingosine amidohydrolase (MNXR16694_i), EC 3.5.1.23
   H2O + N-acyl-sphinganine <-> sphinganine + fatty acid anion  (intracellular)
   Genes: CDase
   KEGG R06518

3. Phytoceramide amidohydrolase (MNXR16699_i), EC 3.5.1.23
   H2O + N-acyl-4-hydroxysphinganine <-> fatty acid anion + 4-hydroxysphinganine  (intracellular)
   Genes: CDase
   KEGG R06528

4. N-Acylsphingosine amidohydrolase (MNXR5595_i), EC 3.5.1.23
   N-acylsphingosine + H2O <-> sphingosine(1+) + fatty acid anion  (intracellular)
   Genes: CDase or bwa
   KEGG R01493, R01494

5. acyl-CoA:sphingosine N-acyltransferase (MNXR7790_i), EC 2.3.1.24
   H(+) + N-acylsphingosine + CoA <-> sphingosine(1+) + acyl-CoA  (intracellular)
   Genes: LOC727350
   KEGG R01496

6. acyl-CoA:sphingosine N-acyltransferase (MNXR60169_i), EC 2.3.1.24
   H(+) + CoA + N-acyl-sphinganine <-> sphinganine + acyl-CoA  (intracellular)
   Genes: LOC727350
   KEGG R06517

7. acyl-CoA: phytosphingosine N-acyltransferase (MNXR16698_i), EC 2.3.1.24
   CoA + N-acyl-4-hydroxysphinganine <-> acyl-CoA + 4-hydroxysphinganine  (intracellular)
   Genes: CDase
   KEGG R06527

8. Sphinganine:NADP+ 3-oxidoreductase (MNXR132_i), EC 1.1.1.102
   H(+) + 3-dehydro-D-sphinganine + NADPH <-> sphinganine + NADP(+)  (intracellular)
   Genes: Kdsr
   KEGG R02978

9. ATP:sphinganine 1-phosphotransferase (MNXR4854_i), EC 2.7.1.91
   H(+) + (2S,3R)-2-azaniumyl-3-hydroxyoctadecyl phosphate + ADP <-> ATP + sphinganine  (intracellular)
   Genes: Sk2
   KEGG R02976

10. 3-sn-phosphatidate phosphohydrolase (MNXR4779_i), EC 3.1.3.-, 3.1.3.4
   H2O + sphingosine 1-phosphate <-> sphingosine(1+) + phosphate  (intracellular)
   Genes: LOC724942 or LOC727078
   KEGG R06521

11. ATP:sphingosine 1-phosphotransferase (MNXR4882_i), EC 2.7.1.91
   H(+) + sphingosine 1-phosphate + ADP <-> sphingosine(1+) + ATP  (intracellular)
   Genes: Sk2
   KEGG R01926

12. ATP:ceramide 1-phosphotransferase (MNXR57087_i), EC 2.7.1.138
   H(+) + ADP + ceramide phosphate <-> N-acylsphingosine + ATP  (intracellular)
   Genes: LOC408315
   KEGG R01495

13. Sphingomyelin cholinephosphohydrolase (MNXR25174_i), EC 3.1.4.12, 3.1.4.3
   H2O + N-acyl-sphingosylphosphocholine <-> H(+) + N-acylsphingosine + choline phosphate  (intracellular)
   Genes: nSMase or LOC551484 or LOC727146 or LOC408766
   KEGG R02541

14. 3-sn-phosphatidate phosphohydrolase (MNXR60171_i), EC 3.1.3.-, 3.1.3.4
   H2O + ceramide phosphate <-> N-acylsphingosine + phosphate  (intracellular)
   Genes: LOC724942 or LOC727078
   KEGG R06522

15. D-Glucosyl-N-acylsphingosine glucohydrolase (MNXR14480_i), EC 3.2.1.45, 3.2.1.62
   H2O + beta-D-glucosyl-(1<->1)-ceramide <-> N-acylsphingosine + D-glucopyranose  (intracellular)
   Genes: LOC409708 or LOC409709 or GlcT
   KEGG R01498

16. UDP-glucose:N-acylsphingosine D-glucosyltransferase (MNXR56950_i), EC 2.4.1.80
   H(+) + UDP + beta-D-glucosyl-(1<->1)-ceramide <-> N-acylsphingosine + UDP-D-glucose(2-)  (intracellular)
   Genes: GlcT or LOC409708 or LOC409709
   KEGG R01497, R06275

17. ceramide:phosphatidylcholine cholinephosphotransferase (MNXR26421_i), EC 2.7.8.27, 2.7.8.3
   N-acylsphingosine + a 1,2-diacyl-sn-glycero-3-phosphocholine <-> N-acyl-sphingosylphosphocholine + 1,2-diacyl-sn-glycerol  (intracellular)
   Genes: LOC408766 or nSMase or LOC551484 or LOC727146
   KEGG R08969

18. CDP-choline:N-acylsphingosine cholinephosphotransferase (MNXR26372_i), EC 2.7.8.3
   H(+) + CMP + N-acyl-sphingosylphosphocholine <-> N-acylsphingosine + CDP-choline(1-)  (intracellular)
   Genes: LOC408766 or nSMase or LOC551484 or LOC727146
   KEGG R01891

19. Palmitoyl-CoA:L-serine C-palmitoyltransferase (decarboxylating) (MNXR4817_i), EC 2.3.1.50
   H(+) + L-serine + palmitoyl-CoA <-> CoA + CO(2) + 3-dehydro-D-sphinganine  (intracellular)
   Genes: lace or Spt-I
   KEGG R01281

20. R06099 (MNXR59478_i), EC 3.2.1.23
   H2O + lactosyl-N-acylsphingosine <-> beta-D-glucosyl-(1<->1)-ceramide + D-galactopyranose  (intracellular)
   Genes: LOC725756
   KEGG R03355, R06099

21. UDP-galactose:beta-D-glucosyl-(1<->1)-ceramide beta-1,4-galactosyltransferase (MNXR57570_i), EC 2.4.1.274, 2.4.1.275
   H(+) + UDP + lactosyl-N-acylsphingosine <-> beta-D-glucosyl-(1<->1)-ceramide + UDP-alpha-D-galactose  (intracellular)
   Genes: LOC725756
   KEGG R03354, R06276

22. Sphinganine-1-phosphate pamlmitaldehyde-lyase (MNXR4829_i), EC 4.1.2.27
   (2S,3R)-2-azaniumyl-3-hydroxyoctadecyl phosphate <-> phosphoethanolamine + hexadecanal  (intracellular)
   Genes: Sply
   KEGG R02464

23. sphingosine-1-phosphate palmitaldehyde-lyase (phosphoethanolamine-forming) (MNXR16692_i), EC 4.1.2.-, 4.1.2.27
   trans-hexadec-2-enal + phosphoethanolamine <-> sphingosine 1-phosphate  (intracellular)
   Genes: Sply
   KEGG R06516

Genes: LOC726784, LOC724942, LOC727078, CDase, LOC727350, nSMase, LOC551484, LOC727146, LOC408766, LOC408315, lace, Spt-I, Kdsr, LOC725756, LOC409708, LOC409709, GlcT, bwa, Sk2, Sply